ARID1A
Organism: Homo sapiens
Evidence: text mining, prediction, high-throughput screens or automatic expansion of pathway diagrams; not curated as such by hand
Identifier: O14497
Protein name: AT-rich interactive domain-containing protein 1A

Text-mined or predicted regulation:
- GSK3B (Glycogen synthase kinase-3 beta) acts on ARID1A [NetworKIN; PMID 17570479]
- MAPK8 (Mitogen-activated protein kinase 8) acts on ARID1A [NetworKIN; PMID 17570479]
- MAPK9 (Mitogen-activated protein kinase 9) acts on ARID1A [NetworKIN; PMID 17570479]
- Transcription factors without a cited paper, each regulates transcription of ARID1A: ARID3A, ATF1, ATF3, BHLHE40, CEBPD, CLOCK, CREB1, CREB3, CTCFL, DEAF1, E2F6, EBF1, ELF1, ERG, ETV1, ETV4, FLI1, FOXK2, FOXM1, FOXO1, GABPA, GFI1B, GRHL2, GTF2B, HBP1, HHEX, HMBOX1, HMGN3, HOXB13, IRF1, IRF2, IRF4, JUNB, KLF1, KLF4, KLF5, KLF9, LEF1, MAF, MAFB, MAFF, MAX, MBD1, MEF2A, MEIS1, MEIS2, MNT, MXI1, MYB, MYC, MYCN, MYNN, MYOD1, NEUROD1, NFATC1, NFE2L2, NFYA, NFYB, NR1H2, NR2F2, NR3C1, NR4A1, PAX5, PBX2, PBX3, PGR, PKNOX1, POU5F1, RBPJ, REST, RFX5, RUNX1, RXRA, SMAD3, SMAD5, SOX6, SOX9, SRF, STAT2, STAT3, STAT5A, STAT5B, TBP, TCF12, TCF3, TCF7L2, TEAD1, TEAD4, TERF2, TFAP4, TFDP1, TGIF2, USF1, VDR, YY1, ZBED1, ZBTB33, ZC3H8, ZFX, ZHX2, ZNF175, ZNF207, ZNF24, ZNF318 [ReMap, DoRothEA confidence D]; ATF2, GATA1, MAZ, TAL1 [HOCOMOCO, ReMap, DoRothEA confidence C]; ATF7, CREM, IKZF1, KLF13, KMT2B, SMAD1, TP53, ZNF384 [ARACNe-GTEx, ReMap, DoRothEA confidence C]; CREB3L1, E2F7, MEF2C, MYBL2, NFE2, RELA [JASPAR, ReMap, DoRothEA confidence C]; CTCF [ARACNe-GTEx, PAZAR, DoRothEA confidence D]; EGR1, ETS1, FOXP1, HNF4A, MITF, PRDM14, STAT1 [PAZAR, ReMap, DoRothEA confidence B]; ESR1, GATA3 [JASPAR, PAZAR, DoRothEA confidence C]; FOS, FOXA1, TFAP2C, ZNF263 [PAZAR, DoRothEA confidence D]; JUN, JUND [ENCODE-proximal, HOCOMOCO, JASPAR, ReMap, DoRothEA confidence C]; NFIC, NFKB1 [ARACNe-GTEx, HOCOMOCO, ReMap, DoRothEA confidence B]; RUNX3 [HOCOMOCO, JASPAR, ReMap, DoRothEA confidence C]; SP1 [ARACNe-GTEx, ENCODE-proximal, ReMap, DoRothEA confidence C]; TAF1 [ENCODE-proximal]
- Phosphorylation at Ser696 by CDK2 [KEA; PMID 17570479]; GSK3B [KEA; PMID 17570479]
- Phosphorylation at Ser772 by CDK2 [KEA; PMID 17570479]; MAPK9 [KEA; PMID 17570479]
- Phosphorylation at Ser1755 by CDK2 [KEA; PMID 17570479]; GSK3B [KEA; PMID 17570479]; MAPK8 [KEA; PMID 17570479]